Cell cycle organisation > DNA replication > elongation > DNA polymerase epsilon complex > non-catalytic component Dpb4
Solanum lycopersicum, MapMan bin assignment (PLAZA 5.0)

Identifier: 13.2.3.3.3
Parent bin: Cell cycle organisation > DNA replication > elongation > DNA polymerase epsilon complex

Genes assigned to this bin (1):
- LOC101260506 (DNA polymerase II subunit B4)
